Amino acid metabolism > biosynthesis > glutamate family > histidine > phosphoribosyl-formimino-AICAR-phosphate isomerase
Brachypodium distachyon, MapMan bin assignment (PLAZA 5.0)

Identifier: 4.1.1.2.4
Parent bin: Amino acid metabolism > biosynthesis > glutamate family > histidine

Genes assigned to this bin (1):
- LOC100845389 (1-(5-phosphoribosyl)-5-[(5-phosphoribosylamino)methylideneamino] imidazole-4-carboxamide isomerase, chloroplastic)
